Pyridoxal 5'-phosphate salvage in Penicillium digitatum PHI26

Class: Cofactor metabolism. Proteins placed by automatic annotation (unreviewed entries).

Other members. Genes: PDIG_48160 (K9FTF6)
